A KEGG organism pathway
Organism: Zobellia galactanivorans (Prokaryotes > Bacteria > Bacteroidota > Zobellia)
Genes are placed on KEGG's reference pathway by orthology. The organism may not use every step.

## Genes
rpoD2 (ZOBELLIA_4158): RNA polymerase sigma factor rpoD [K03086]
rpoD1 (ZOBELLIA_769): RNA polymerase sigma factor rpoD [K03086]
rpoN (ZOBELLIA_2338): RNA polymerase sigma-54 [K03092]

This pathway is Flagellar assembly - Zobellia galactanivorans.
KEGG pathway zga02040
Class: Cellular Processes > Cell motility
